Alanine, aspartate and glutamate metabolism - Struthio camelus australis (South African ostrich)
KEGG pathway scam00250
Organism: Struthio camelus australis (South African ostrich) (Eukaryotes > Animals > Birds > Palaeognathae)
Projected from a reference pathway through KEGG orthologs, so not all of it need apply to this organism.
Class: Metabolism > Amino acid metabolism

## GABA (gamma-Aminobutyrate) shunt (module M00027, complete in this genome)
(1) L-Glutamate => 4-Aminobutanoate. L-Glutamate <=> 4-Aminobutanoate + CO2 (R00261, EC 4.1.1.15). Catalysed by glutamate decarboxylase: GAD2 (104147226), GAD1 (104148507).
(2) 4-Aminobutanoate <=> Succinate semialdehyde. 4-Aminobutanoate + 2-Oxoglutarate <=> Succinate semialdehyde + L-Glutamate (R01648, EC 2.6.1.19). Catalysed by 4-aminobutyrate aminotransferase / (S)-3-amino-2-methylpropionate transaminase: ABAT (104149729).
(3) Succinate semialdehyde => Succinate. Succinate semialdehyde + NAD+ + H2O <=> Succinate + NADH + H+ (R00713, EC 1.2.1.24). Catalysed by succinate-semialdehyde dehydrogenase: ALDH5A1 (104153089).

## Further reactions
- L-Glutamate <=> Ammonia + 2-Oxoglutarate. L-Glutamate + NAD+ + H2O <=> 2-Oxoglutarate + Ammonia + NADH + H+ (R00243, EC 1.4.1.3). Catalysed by glutamate dehydrogenase (NAD(P)+): GLUD1 (104151127).
- L-Glutamate <=> Ammonia + 2-Oxoglutarate. L-Glutamate + NADP+ + H2O <=> 2-Oxoglutarate + Ammonia + NADPH + H+ (R00248, EC 1.4.1.3). Catalysed by glutamate dehydrogenase (NAD(P)+): GLUD1.
- L-Glutamate => L-Glutamine. ATP + L-Glutamate + Ammonia <=> ADP + Orthophosphate + L-Glutamine (R00253, EC 6.3.1.2). Catalysed by glutamine synthetase: 104139777, GLUL (104142667).
- L-Glutamine => Ammonia + L-Glutamate. L-Glutamine + H2O <=> L-Glutamate + Ammonia (R00256, EC 3.5.1.2). Catalysed by glutaminase: GLS (104143403).
- Ammonia => Carbamoyl phosphate. 2 ATP + Ammonia + CO2 + H2O <=> 2 ADP + Orthophosphate + Carbamoyl phosphate (R00149, EC 6.3.4.16). Catalysed by carbamoyl-phosphate synthase (ammonia): CPS1 (104153019).
- 2-Oxoglutaramate => 2-Oxoglutarate. 2-Oxoglutaramate + H2O <=> 2-Oxoglutarate + Ammonia (R00269, EC 3.5.1.3). Catalysed by omega-amidase: NIT2 (104144239).
- L-Glutamine => D-Glucosamine 6-phosphate. L-Glutamine + D-Fructose 6-phosphate <=> L-Glutamate + D-Glucosamine 6-phosphate (R00768, EC 2.6.1.16). Catalysed by glutamine---fructose-6-phosphate transaminase (isomerizing): GFPT2 (104142585), GFPT1 (104140556).
- L-Glutamine => 5-Phosphoribosylamine. 5-Phosphoribosylamine + Diphosphate + L-Glutamate <=> L-Glutamine + 5-Phospho-alpha-D-ribose 1-diphosphate + H2O (R01072, EC 2.4.2.14). Catalysed by amidophosphoribosyltransferase: PPAT (104138554).
- (S)-1-Pyrroline-5-carboxylate <=> L-Glutamate. (S)-1-Pyrroline-5-carboxylate + NAD+ + 2 H2O <=> L-Glutamate + NADH + H+ (R00707, EC 1.2.1.88). Catalysed by 1-pyrroline-5-carboxylate dehydrogenase: ALDH4A1 (104149148).
- (S)-1-Pyrroline-5-carboxylate <=> L-Glutamate. (S)-1-Pyrroline-5-carboxylate + NADP+ + 2 H2O <=> L-Glutamate + NADPH + H+ (R00708, EC 1.2.1.88). Catalysed by 1-pyrroline-5-carboxylate dehydrogenase: ALDH4A1.
- Citrate => beta-Citryl-L-glutamate. ATP + Citrate + L-Glutamate <=> ADP + Orthophosphate + beta-Citryl-L-glutamate (R10677, EC 6.3.1.17). Catalysed by beta-citrylglutamate/N-acetylaspartylglutamate synthase: RIMKLB (104152046).
- L-Alanine <=> Pyruvate. L-Alanine + 2-Oxoglutarate <=> Pyruvate + L-Glutamate (R00258, EC 2.6.1.2). Catalysed by alanine transaminase: GPT2 (104146344), 104139660.
- L-Alanine => Pyruvate. L-Alanine + Glyoxylate <=> Pyruvate + Glycine (R00369, EC 2.6.1.44). Catalysed by alanine-glyoxylate transaminase / (R)-3-amino-2-methylpropionate-pyruvate transaminase: AGXT2 (104147780); alanine-glyoxylate transaminase / serine-glyoxylate transaminase / serine-pyruvate transaminase: AGXT (104154220).
- 2-Oxosuccinamate => Oxaloacetate. 2-Oxosuccinamate + H2O <=> Oxaloacetate + Ammonia (R00348, EC 3.5.1.3). Catalysed by omega-amidase: NIT2.
- L-Aspartate <=> Oxaloacetate. L-Aspartate + 2-Oxoglutarate <=> Oxaloacetate + L-Glutamate (R00355, EC 2.6.1.1). Catalysed by aspartate aminotransferase, cytoplasmic: GOT1 (104145955); aspartate aminotransferase, mitochondrial: GOT2 (104147188).
- L-Aspartate => Oxaloacetate. L-Aspartate + H2O + Oxygen <=> Oxaloacetate + Ammonia + Hydrogen peroxide (R00357, EC 1.4.3.2). Catalysed by L-amino-acid oxidase: IL4I1 (104139184).
- D-Aspartate => Oxaloacetate. D-Aspartate + H2O + Oxygen <=> Oxaloacetate + Ammonia + Hydrogen peroxide (R00359, EC 1.4.3.1). Catalysed by D-aspartate oxidase: DDO (104145442).
- L-Asparagine => L-Aspartate. L-Asparagine + H2O <=> L-Aspartate + Ammonia (R00485, EC 3.5.1.1). Catalysed by L-asparaginase / beta-aspartyl-peptidase: ASRGL1 (104153298).
- N-Acetyl-L-aspartate => L-Aspartate. N-Acetyl-L-aspartate + H2O <=> Acetate + L-Aspartate (R00488, EC 3.5.1.15). Catalysed by aspartoacylase: ASPA (104142793).
- L-Aspartate <=> L-Asparagine. ATP + L-Aspartate + L-Glutamine + H2O <=> AMP + Diphosphate + L-Asparagine + L-Glutamate (R00578, EC 6.3.5.4). Catalysed by asparagine synthase (glutamine-hydrolysing): ASNS (104143671).
- L-Aspartate => N6-(1,2-Dicarboxyethyl)-AMP. GTP + IMP + L-Aspartate <=> GDP + Orthophosphate + N6-(1,2-Dicarboxyethyl)-AMP (R01135, EC 6.3.4.4). Catalysed by adenylosuccinate synthase: ADSS (104151715), ADSSL1 (104144537).
- N6-(1,2-Dicarboxyethyl)-AMP => Fumarate. N6-(1,2-Dicarboxyethyl)-AMP <=> Fumarate + AMP (R01083, EC 4.3.2.2). Catalysed by adenylosuccinate lyase: ADSL (104137890).
- N-(L-Arginino)succinate => Fumarate. N-(L-Arginino)succinate <=> Fumarate + L-Arginine (R01086, EC 4.3.2.1). Catalysed by argininosuccinate lyase: ASL (104144740), 104144741.
- N-Acetyl-L-aspartate => N-Acetylaspartylglutamate. ATP + N-Acetyl-L-aspartate + L-Glutamate <=> ADP + Orthophosphate + N-Acetylaspartylglutamate (R10678, EC 6.3.2.41). Catalysed by beta-citrylglutamate/N-acetylaspartylglutamate synthase: RIMKLB.
- N-Acetylaspartylglutamate => N-Acetyl-L-aspartate. N-Acetylaspartylglutamate + H2O <=> N-Acetyl-L-aspartate + L-Glutamate (R10687, EC 3.4.17.21). Catalysed by glutamate carboxypeptidase II (folate hydrolase 1): 104153277.
- N-Acetylaspartylglutamylglutamate => N-Acetylaspartylglutamate. N-Acetylaspartylglutamylglutamate + H2O <=> N-Acetylaspartylglutamate + L-Glutamate (R10688, EC 3.4.17.21). Catalysed by glutamate carboxypeptidase II (folate hydrolase 1): 104153277.

## Compounds on the reference map, across all species
Ammonia; Pyruvate; L-Glutamate; 2-Oxoglutarate; Oxaloacetate; L-Alanine; Succinate; L-Aspartate; L-Glutamine; Fumarate; L-Asparagine; Citrate; Carbamoyl phosphate; Succinate semialdehyde; 4-Aminobutanoate; D-Glucosamine 6-phosphate; D-Aspartate; N-Carbamoyl-L-aspartate; 2-Oxoglutaramate; N-Acetyl-L-aspartate; 2-Oxosuccinamate; 5-Phosphoribosylamine; N-(L-Arginino)succinate; N6-(1,2-Dicarboxyethyl)-AMP; (S)-1-Pyrroline-5-carboxylate; N-Acetylaspartylglutamate; beta-Citryl-L-glutamate; N-Acetylaspartylglutamylglutamate

## Modules complete in this genome
- GABA (gamma-Aminobutyrate) shunt (M00027)

## Related pathways
- Glycolysis / Gluconeogenesis; Citrate cycle (TCA cycle); Arginine biosynthesis; Purine metabolism; Pyrimidine metabolism; Glycine, serine and threonine metabolism; Arginine and proline metabolism; Histidine metabolism; beta-Alanine metabolism; D-Amino acid metabolism; Glutathione metabolism; Amino sugar and nucleotide sugar metabolism; Pyruvate metabolism; Glyoxylate and dicarboxylate metabolism; Butanoate metabolism; Nicotinate and nicotinamide metabolism; Pantothenate and CoA biosynthesis; Porphyrin metabolism; Nitrogen metabolism
